L-valine biosynthesis in Rhizobacter terrae

Class: Amino-acid biosynthesis. Proteins placed by automatic annotation (unreviewed entries).

Sub-pathway: L-valine from pyruvate
Step 1 of 4: acetolactate synthase (EC 2.2.1.6). Genes: DZC73_15980 (A0A3N7HS37), DZC73_15985 (A0A3N7IXZ8)
  2 pyruvate + H(+) = (2S)-2-acetolactate + CO2 [RHEA:25249]
Step 2 of 4: ketol-acid reductoisomerase (NADP(+)) (EC 1.1.1.86); ketol-acid reductoisomerase [NAD(P)(+)] (EC 1.1.1.383). Genes: ilvC (DZC73_15975, A0A3N7HND9)
  (2R)-2,3-dihydroxy-3-methylbutanoate + NADP(+) = (2S)-2-acetolactate + NADPH + H(+) [RHEA:22068]
  (2R,3R)-2,3-dihydroxy-3-methylpentanoate + NADP(+) = (S)-2-ethyl-2-hydroxy-3-oxobutanoate + NADPH + H(+) [RHEA:13493]
Step 3 of 4: dihydroxy-acid dehydratase (EC 4.2.1.9). Genes: ilvD (DZC73_01870, A0A3N7HU45)
  (2R)-2,3-dihydroxy-3-methylbutanoate = 3-methyl-2-oxobutanoate + H2O [RHEA:24809]
  (2R,3R)-2,3-dihydroxy-3-methylpentanoate = (S)-3-methyl-2-oxopentanoate + H2O [RHEA:27694]
Step 4 of 4: branched-chain-amino-acid transaminase (EC 2.6.1.42). Genes: ilvE (DZC73_11985, A0A3N7HT75)
  L-leucine + 2-oxoglutarate = 4-methyl-2-oxopentanoate + L-glutamate [RHEA:18321]
  L-valine + 2-oxoglutarate = 3-methyl-2-oxobutanoate + L-glutamate [RHEA:24813]
  L-isoleucine + 2-oxoglutarate = (S)-3-methyl-2-oxopentanoate + L-glutamate [RHEA:24801]
